L-methionine biosynthesis via de novo pathway in Thiobacillus denitrificans ATCC 25259

Class: Amino-acid biosynthesis. Proteins placed by automatic annotation (unreviewed entries).

Sub-pathway: L-homocysteine from O-succinyl-L-homoserine
Step 1 of 1. Genes: metZ (Tbd_1907, Q3SHM6)
  O-succinyl-L-homoserine + hydrogen sulfide = L-homocysteine + succinate [RHEA:27826]

Sub-pathway: L-homoserine from L-aspartate
Step 1 of 3: aspartate kinase (EC 2.7.2.4). Genes: Tbd_0969 (Q3SK68)
  L-aspartate + ATP = 4-phospho-L-aspartate + ADP [RHEA:23776]
Step 2 of 3: aspartate-semialdehyde dehydrogenase (EC 1.2.1.11). Genes: asd (Tbd_1919, Q3SHL4)
  L-aspartate 4-semialdehyde + phosphate + NADP(+) = 4-phospho-L-aspartate + NADPH + H(+) [RHEA:24284]

Sub-pathway: L-methionine from L-homocysteine (MetH route)
Step 1 of 1: methionine synthase (EC 2.1.1.13). Genes: Tbd_0234 (Q3SM63)
  (6S)-5-methyl-5,6,7,8-tetrahydrofolate + L-homocysteine = (6S)-5,6,7,8-tetrahydrofolate + L-methionine [RHEA:11172]

Not placed at a step:
Other members. Genes: Tbd_0843 (Q3SKI5)
